Vitamin B6 metabolism - Pseudocercospora fijiensis
KEGG pathway pfj00750
Organism: Pseudocercospora fijiensis (Eukaryotes > Fungi > Ascomycetes > Dothideomycetes)
Genes are placed on KEGG's reference pathway by orthology. The organism may not use every step.
Class: Metabolism > Metabolism of cofactors and vitamins

Reactions
2-Oxo-3-hydroxy-4-phosphobutanoate <=> O-Phospho-4-hydroxy-L-threonine. O-Phospho-4-hydroxy-L-threonine + 2-Oxoglutarate <=> 2-Oxo-3-hydroxy-4-phosphobutanoate + L-Glutamate (R05085, EC 2.6.1.52). Catalysed by phosphoserine aminotransferase: MYCFIDRAFT_60220.
Pyridoxine phosphate => Pyridoxal phosphate. Pyridoxine phosphate + Oxygen <=> Hydrogen peroxide + Pyridoxal phosphate (R00278, EC 1.4.3.5). Catalysed by pyridoxamine 5'-phosphate oxidase: MYCFIDRAFT_31273, MYCFIDRAFT_37228.
D-Ribose 5-phosphate + D-Glyceraldehyde 3-phosphate + L-Glutamine => Pyridoxal phosphate. D-Ribose 5-phosphate + D-Glyceraldehyde 3-phosphate + L-Glutamine <=> Pyridoxal phosphate + L-Glutamate + 3 H2O + Orthophosphate (R10089, EC 4.3.3.6). Catalysed by pyridoxal 5'-phosphate synthase pdxS subunit: MYCFIDRAFT_211557; pyridoxal 5'-phosphate synthase pdxT subunit: MYCFIDRAFT_210911.
O-Phospho-4-hydroxy-L-threonine => 4-Hydroxy-L-threonine. O-Phospho-4-hydroxy-L-threonine + H2O <=> 4-Hydroxy-L-threonine + Orthophosphate (R05086, EC 4.2.3.1). Catalysed by threonine synthase: MYCFIDRAFT_157284.
Pyridoxine <=> Pyridoxal. Pyridoxine + NADP+ <=> Pyridoxal + NADPH + H+ (R01708, EC 1.1.1.65). Catalysed by pyridoxine 4-dehydrogenase: MYCFIDRAFT_45488, MYCFIDRAFT_76890.
Pyridoxal => Pyridoxal phosphate. ATP + Pyridoxal <=> ADP + Pyridoxal phosphate (R00174, EC 2.7.1.35). Catalysed by pyridoxine kinase: MYCFIDRAFT_34867.
Pyridoxine <=> Pyridoxal. Pyridoxine + Oxygen <=> Pyridoxal + Hydrogen peroxide (R01711, EC 1.4.3.5). Catalysed by pyridoxamine 5'-phosphate oxidase: MYCFIDRAFT_31273, MYCFIDRAFT_37228.
Pyridoxine => Pyridoxine phosphate. ATP + Pyridoxine <=> ADP + Pyridoxine phosphate (R01909, EC 2.7.1.35). Catalysed by pyridoxine kinase: MYCFIDRAFT_34867.
Pyridoxamine phosphate => Pyridoxal phosphate. Pyridoxamine phosphate + H2O + Oxygen <=> Pyridoxal phosphate + Ammonia + Hydrogen peroxide (R00277, EC 1.4.3.5). Catalysed by pyridoxamine 5'-phosphate oxidase: MYCFIDRAFT_31273, MYCFIDRAFT_37228.
Pyridoxamine <=> Pyridoxal. Pyridoxamine + H2O + Oxygen <=> Pyridoxal + Ammonia + Hydrogen peroxide (R01710, EC 1.4.3.5). Catalysed by pyridoxamine 5'-phosphate oxidase: MYCFIDRAFT_31273, MYCFIDRAFT_37228.
Pyridoxamine => Pyridoxamine phosphate. ATP + Pyridoxamine <=> ADP + Pyridoxamine phosphate (R02493, EC 2.7.1.35). Catalysed by pyridoxine kinase: MYCFIDRAFT_34867.

Modules complete in this genome
Pyridoxal phosphate biosynthesis, R5P + glyceraldehyde-3P + glutamine => pyridoxal-P (M00916)
